PlantSEED subsystem: Ubiquinone biosynthesis

Organism: Capsella grandiflora. PlantSEED functional roles with their genes and reactions; genes were assigned by protein similarity to curated Arabidopsis enzymes.

Solanesyl diphosphate synthase (EC 2.5.1.85)
  genes: Cagra.16070s0004.1, Cagra.0824s0072.1, Cagra.3346s0015.1
  Isopentenyldiphosphate + pendp => PPi + all-trans-Hexaprenyl diphosphate
  Isopentenyldiphosphate + Geranylgeranyl diphosphate => PPi + pendp
  Isopentenyldiphosphate + Solanesyl diphosphate => PPi + all trans Decaprenyl diphosphate
  Isopentenyldiphosphate + Farnesylfarnesylgeraniol => PPi + Solanesyl diphosphate
  Isopentenyldiphosphate + Farnesyldiphosphate => PPi + Geranylgeranyl diphosphate
  Isopentenyldiphosphate + all-trans-Heptaprenyl diphosphate => PPi + Farnesylfarnesylgeraniol
  Isopentenyldiphosphate + all-trans-Hexaprenyl diphosphate => PPi + all-trans-Heptaprenyl diphosphate
4-hydroxybenzoate polyprenyltransferase (EC 2.5.1.39)
  genes: Cagra.1226s0028.1
  4-Hydroxybenzoate + Solanesyl diphosphate => PPi + Nonaprenyl-4-hydroxybenzoate
Ubiquinone biosynthesis monooxygenase COQ6 (EC 1.14.13.-), required for C5-hydroxylation step
  genes: Cagra.0026s0032.1
  NADPH + O2 + H+ + Nonaprenyl-4-hydroxybenzoate => H2O + NADP + 3,4-dihydroxy-5-all-trans-nonaprenylbenzoate
3,4-dihydroxy-5-polyprenylbenzoate methyltransferase (EC 2.1.1.114)
  genes: Cagra.3217s0013.1
  S-Adenosyl-L-methionine + 3,4-dihydroxy-5-all-trans-nonaprenylbenzoate <=> S-Adenosyl-homocysteine + H+ + 3-(3,7,11,15,19,23-nonamethyltetracosa-2,6,10,14,18,22-hexaenyl) -4-hydroxy-5-methoxy-benzoic acid
Ubiquinone/menaquinone biosynthesis methyltransferase UbiE (EC 2.1.1.-)
  genes: Cagra.2848s0013.1
  S-Adenosyl-L-methionine + 2-methoxy-6-all trans-nonaprenyl-2-methoxy-1,4-benzoquinol <=> S-Adenosyl-homocysteine + H+ + 2-nonaprenyl-3-methyl-6-methoxy-1,4-benzoquinol
3-demethylubiquinol 3-O-methyltransferase (EC 2.1.1.64)
  genes: Cagra.3217s0013.1
  S-Adenosyl-L-methionine + 3-demethylubiquinol-9 <=> S-Adenosyl-homocysteine + H+ + ubiquinol(9)

Class: Cofactors

MetaCyc pathways covered: ubiquinol-9 biosynthesis (eukaryotic)